Tmem233
Organism: Mus musculus (translated from human by orthology)
Identifier: D3Z1U7
Protein name: Transmembrane protein 233

Regulation collected from pathway and interaction resources:
1. Ar (Androgen receptor) regulates transcription of Tmem233 [HTRIdb; PMID 20610535]